One subsystem of AGORA2 Bacteroides fragilis str 3986 T B 9, a genome-scale metabolic model of Bacteroides fragilis str 3986 T B 9, version 2.01: 4 reactions and 3 genes.

- Adenine + 5-Phospho-alpha-D-ribose 1-diphosphate => AMP + Diphosphate in the cytosol. Adenine Phosphoribosyltransferase (EC 2.4.2.7, 2.4.2.8), encoded by M083_RS20570.
- Guanine + 5-Phospho-alpha-D-ribose 1-diphosphate => GMP + Diphosphate in the cytosol. Guanine Phosphoribosyltransferase (EC 2.4.2.22, 2.4.2.7, 2.4.2.8), encoded by M083_RS16265.
- Hypoxanthine + 5-Phospho-alpha-D-ribose 1-diphosphate => IMP + Diphosphate in the cytosol. Hypoxanthine Phosphoribosyltransferase (Hypoxanthine) (EC 2.4.2.8), encoded by M083_RS16265.
- 5-Phospho-alpha-D-ribose 1-diphosphate + uracil => Diphosphate + UMP in the cytosol. uracil phosphoribosyltransferase (EC 2.4.2.9), encoded by unknown gene and M083_RS02240.

Subsystem: Nucleotide salvage pathway